EMBL GEMs Moorella mulderi DSM 14980: Transport
Organism: Moorella mulderi DSM 14980
51 reactions and 46 genes.
The model file names no subsystems; reactions are grouped by the subsystem or pathway that their identifiers have in BiGG, VMH, KEGG or MetaCyc, so a group may be only a fragment of its pathway.

1. 2 Phosphoglycolate transport inout via proton symport (2PGLYCt6)
   H+ [extracellular space] + 2-Phosphoglycolate [extracellular space] <-> 2-Phosphoglycolate [cytosol] + H+ [cytosol]

2. Adenosine transport in via proton symport (ADNt2)
   Adenosine [extracellular space] + H+ [extracellular space] -> Adenosine [cytosol] + H+ [cytosol]
   Genes: WP_084785417.1

3. L-alanine transport via ABC system (ALAabc)
   ATP [cytosol] + H2O [cytosol] + L-Alanine [extracellular space] -> ADP [cytosol] + L-Alanine [cytosol] + H+ [cytosol] + Phosphate [cytosol]
   Genes: WP_062280893.1 and WP_062280896.1 and WP_062280899.1 and WP_062280901.1 and WP_062280904.1

4. L-arabinose transport via proton symport (ARBt2r)
   L-Arabinose [extracellular space] + H+ [extracellular space] <-> L-Arabinose [cytosol] + H+ [cytosol]

5. Calcium efflux  via ABC system (CA2abc1), EC 3.6.3, 3.6.3.8
   ATP [cytosol] + Calcium [cytosol] + H2O [cytosol] -> ADP [cytosol] + H+ [cytosol] + Phosphate [cytosol] + Calcium [extracellular space]
   Genes: WP_062282655.1

6. Cadmium transport out via ABC system (CD2abc1), EC 3.6.3.46
   ATP [cytosol] + Cadmium [cytosol] + H2O [cytosol] -> ADP [cytosol] + H+ [cytosol] + Phosphate [cytosol] + Cadmium [extracellular space]
   Genes: WP_062280237.1

7. Choline transport via ABC system (CHLabc)
   ATP [cytosol] + H2O [cytosol] + Choline [extracellular space] -> ADP [cytosol] + Choline [cytosol] + H+ [cytosol] + Phosphate [cytosol]
   Genes: WP_062283624.1 and WP_062283627.1 and WP_062283628.1 and WP_084785542.1

8. Citrate transport in via Ni complex (CITt12)
   Citrate [extracellular space] + H+ [extracellular space] + Nickel [extracellular space] -> Citrate [cytosol] + H+ [cytosol] + Nickel [cytosol]

9. Citrate transport in via Zn complex (CITt15)
   Citrate [extracellular space] + H+ [extracellular space] + Zinc [extracellular space] -> Citrate [cytosol] + H+ [cytosol] + Zinc [cytosol]

10. Cobalt transport via ABC system (COabc)
   ATP [cytosol] + H2O [cytosol] + Co2+ [extracellular space] -> ADP [cytosol] + Co2+ [cytosol] + H+ [cytosol] + Phosphate [cytosol]
   Genes: (WP_054935849.1 and WP_062282212.1 and WP_062282215.1) or (WP_054937139.1 and WP_062280774.1 and WP_062280777.1)

11. Cytosine transport in via proton symport (CSNt2)
   Cytosine [extracellular space] + H+ [extracellular space] -> Cytosine [cytosol] + H+ [cytosol]
   Genes: WP_084785417.1

12. Copper export via ATPase (Cut1), EC 3.6.3.4
   ATP [cytosol] + Cu2+ [cytosol] + H2O [cytosol] -> ADP [cytosol] + H+ [cytosol] + Phosphate [cytosol] + Cu2+ [extracellular space]
   Genes: WP_062280756.1 or WP_062284268.1

13. Dodecanoate transport via proton symport (DDCAt2pp)
   Dodecanoate (n-C12:0) [periplasm] + H+ [periplasm] -> Dodecanoate (n-C12:0) [cytosol] + H+ [cytosol]

14. Dihydroxyacetone transport via facilitated diffusion (DHAt)
   Dihydroxyacetone [extracellular space] <-> Dihydroxyacetone [cytosol]

15. Iron (II) transport via ABC system (FE2abc)
   ATP [cytosol] + H2O [cytosol] + Fe2+ [extracellular space] -> ADP [cytosol] + Fe2+ [cytosol] + H+ [cytosol] + Phosphate [cytosol]
   Genes: WP_062285523.1 or WP_062285809.1 or (WP_062285804.1 and WP_062285809.1)

16. Iron (III) transport via ABC system (FE3abc), EC 3.6.3.30
   ATP [cytosol] + H2O [cytosol] + Fe3+ [extracellular space] -> ADP [cytosol] + Fe3+ [cytosol] + H+ [cytosol] + Phosphate [cytosol]
   Genes: (WP_062281577.1 and WP_062281587.1 and WP_062281589.1) or (WP_062281577.1 and WP_062281587.1 and WP_084785436.1) or (WP_062281577.1 and WP_062281587.1 and WP_084785591.1) or (WP_062281577.1 and WP_062281589.1 and WP_062282379.1) or (WP_062281577.1 and WP_062282379.1 and WP_084785436.1) or (WP_062281577.1 and WP_062282379.1 and WP_084785591.1) or (WP_062281688.1 and WP_062282379.1 and WP_084785436.1)

17. Fumarate reversible transport via symport (FUMt2r)
   Fumarate [extracellular space] + H+ [extracellular space] <-> Fumarate [cytosol] + H+ [cytosol]
   Genes: WP_062280311.1

18. Galactitol transport via PEP:Pyr PTS (GALTpts)
   Phosphoenolpyruvate [cytosol] + Galactitol [extracellular space] -> Galactitol 1-phosphate [cytosol] + Pyruvate [cytosol]

19. D gluconate transport via proton symport (GLCNt2ir)
   H+ [extracellular space] + D Gluconate [extracellular space] -> H+ [cytosol] + D Gluconate [cytosol]

20. D-gluconate transport via proton symport, reversible (GLCNt2r)
   D-Gluconate [extracellular space] + H+ [extracellular space] <-> D-Gluconate [cytosol] + H+ [cytosol]

21. Glycine betaine transport via proton symport, reversible (GLYBt2r)
   Glycine betaine [extracellular space] + H+ [extracellular space] <-> Glycine betaine [cytosol] + H+ [cytosol]

22. Hexadecanoate transport via proton symport (HDCAt2pp)
   H+ [periplasm] + Hexadecanoate (n-C16:0) [periplasm] -> H+ [cytosol] + Hexadecanoate (n-C16:0) [cytosol]
   Genes: WP_062280708.1

23. Indoleacetaldehyde transport  extracellular (ID3ACALDt)
   Indole 3 acetaldehyde [cytosol] <-> Indole 3 acetaldehyde [extracellular space]

24. L-isoleucine transport via ABC system (ILEabc)
   ATP [cytosol] + H2O [cytosol] + L-Isoleucine [extracellular space] -> ADP [cytosol] + H+ [cytosol] + L-Isoleucine [cytosol] + Phosphate [cytosol]
   Genes: WP_062280893.1 and WP_062280896.1 and WP_062280899.1 and WP_062280901.1 and WP_062280904.1

25. Inosine transport in via proton symport (INSt2)
   H+ [extracellular space] + Inosine [extracellular space] -> H+ [cytosol] + Inosine [cytosol]
   Genes: WP_084785417.1

26. L-leucine transport via ABC system (LEUabc)
   ATP [cytosol] + H2O [cytosol] + L-Leucine [extracellular space] -> ADP [cytosol] + H+ [cytosol] + L-Leucine [cytosol] + Phosphate [cytosol]
   Genes: WP_062280893.1 and WP_062280896.1 and WP_062280899.1 and WP_062280901.1 and WP_062280904.1

27. L malate reversible transport via proton symport (MALt2r)
   H+ [extracellular space] + L-Malate [extracellular space] <-> H+ [cytosol] + L-Malate [cytosol]
   Genes: WP_062280311.1

28. Na+/malate symporter (MALt5)
   L-Malate [extracellular space] + Sodium [extracellular space] -> L-Malate [periplasm] + Sodium [periplasm]
   Genes: WP_062284169.1

29. Maltotriose transport via ABC system (MALTTRabc), EC 3.6.3
   ATP [cytosol] + H2O [cytosol] + Maltotriose [extracellular space] -> ADP [cytosol] + H+ [cytosol] + Maltotriose [cytosol] + Phosphate [cytosol]

30. Magnesium transport in/out via permease (no H+) (MGt5)
   Magnesium [extracellular space] -> Magnesium [cytosol]
   Genes: WP_084785609.1

31. Manganese transport in via proton symport (MNt2)
   H+ [extracellular space] + Mn2+ [extracellular space] -> H+ [cytosol] + Mn2+ [cytosol]

32. Molybdate transport via ABC system (MOBDabc), EC 3.6.3.29
   ATP [cytosol] + H2O [cytosol] + Molybdate [extracellular space] -> ADP [cytosol] + H+ [cytosol] + Molybdate [cytosol] + Phosphate [cytosol]
   Genes: WP_062285834.1 or (WP_062285794.1 and WP_062285795.1 and WP_084785672.1)

33. Ammonia ireversible transport (periplasm) (NH4tpp_1)
   H+ [periplasm] + Ammonium [periplasm] -> H+ [cytosol] + Ammonium [cytosol]
   Genes: WP_062284456.1

34. Nitrite transport in via proton symport, reversible (NO2t2r)
   H+ [extracellular space] + Nitrite [extracellular space] <-> H+ [cytosol] + Nitrite [cytosol]

35. O-antigen unit (O5) translocase (OAO5t3pp)
   H+ [periplasm] + Undecaprenyl diphosphate galactose-rhamnose-mannose-abequose-acetyl [cytosol] -> H+ [cytosol] + Undecaprenyl diphosphate galactose-rhamnose-mannose-abequose-acetyl [periplasm]

36. O-antigen unit (O5) translocase (OAO5t3ex)
   Undecaprenyl diphosphate galactose-rhamnose-mannose-abequose-acetyl [periplasm] -> Undecaprenyl diphosphate galactose-rhamnose-mannose-abequose-acetyl [extracellular space]

37. Octadecenoate transport via proton symport (OCDCEAt2pp)
   H+ [periplasm] + Octadecenoate (n-C18:1) [periplasm] -> H+ [cytosol] + Octadecenoate (n-C18:1) [cytosol]

38. PACt2r
   H+ [extracellular space] + Phenylacetic acid [extracellular space] <-> H+ [cytosol] + Phenylacetic acid [cytosol]

39. Phosphate transport via ABC system (PIabc), EC 3.6.3.27
   ATP [cytosol] + H2O [cytosol] + Phosphate [extracellular space] -> ADP [cytosol] + H+ [cytosol] + 2 Phosphate [cytosol]
   Genes: WP_054937854.1

40. Phosphate transport in/out via three Na+ symporter (PIt7)
   3 Sodium [extracellular space] + Phosphate [extracellular space] -> 3 Sodium [cytosol] + Phosphate [cytosol]
   Genes: WP_062282842.1 or WP_062285258.1

41. Raffinose transport in via proton symport (RAFFINt2)
   H+ [extracellular space] + Raffinose [extracellular space] -> H+ [cytosol] + Raffinose [cytosol]

42. Sulfate transport in via proton symport (SO4t2)
   H+ [extracellular space] + Sulfate [extracellular space] -> H+ [cytosol] + Sulfate [cytosol]
   Genes: WP_062284217.1

43. Sulfur diffusion (St)
   Sulfur [extracellular space] <-> Sulfur [cytosol]
   Genes: none (spontaneous)

44. Tartrate/succinate antiporter (TARTRt7)
   Succinate [cytosol] + L-tartrate [extracellular space] <-> L-tartrate [cytosol] + Succinate [extracellular space]
   Genes: WP_084785637.1

45. Thymine transport inout via proton symport (THMt6)
   H+ [extracellular space] + Thymine [extracellular space] <-> H+ [cytosol] + Thymine [cytosol]

46. L tryptophan reversible transport via proton symport (TRPt2r)
   H+ [extracellular space] + L-Tryptophan [extracellular space] <-> H+ [cytosol] + L-Tryptophan [cytosol]
   Genes: WP_062280010.1

47. Tetradecanoate transport via proton symport (TTDCAt2pp)
   H+ [periplasm] + Tetradecanoate (n-C14:0) [periplasm] -> H+ [cytosol] + Tetradecanoate (n-C14:0) [cytosol]

48. Urate permease (URATEt_1)
   H+ [extracellular space] + Urate [extracellular space] <-> H+ [cytosol] + Urate [cytosol]
   Genes: WP_062280098.1

49. L-valine transport via ABC system (VALabc)
   ATP [cytosol] + H2O [cytosol] + L-Valine [extracellular space] -> ADP [cytosol] + H+ [cytosol] + Phosphate [cytosol] + L-Valine [cytosol]
   Genes: WP_062280893.1 and WP_062280896.1 and WP_062280899.1 and WP_062280901.1 and WP_062280904.1

50. Xanthine transport in via proton symport (XANt2)
   H+ [extracellular space] + Xanthine [extracellular space] -> H+ [cytosol] + Xanthine [cytosol]
   Genes: WP_062280098.1

51. D-xylose transport in via proton symport (XYLt2)
   H+ [extracellular space] + D-Xylose [extracellular space] -> H+ [cytosol] + D-Xylose [cytosol]